MapMan bin: Phytohormone action > salicylic acid > conjugation and degradation
Species: Solanum tuberosum
Database: MapMan bin assignment (PLAZA 5.0)
Identifier: 11.8.3
Parent bin: Phytohormone action > salicylic acid
Child terms with annotated genes: Phytohormone action > salicylic acid > conjugation and degradation > UDP-dependent glycosyl transferase (1)

Phytohormone action > salicylic acid > conjugation and degradation > UDP-dependent glycosyl transferase (1):
LOC102606101
